Organism: Amycolatopsis alba DSM 44262. Proteins placed by automatic annotation (unreviewed entries).

Member: phosphatidylglycerol--prolipoprotein diacylglyceryl transferase (EC 2.5.1.145). Genes: lgt (CFP75_22430, A0A229RNI8)
  L-cysteinyl-[prolipoprotein] + a 1,2-diacyl-sn-glycero-3-phospho-(1'-sn-glycerol) = an S-1,2-diacyl-sn-glyceryl-L-cysteinyl-[prolipoprotein] + sn-glycerol 1-phosphate + H(+) [RHEA:56712]

Pathway: lipoprotein biosynthesis (diacylglyceryl transfer) (protein modification) in Amycolatopsis alba DSM 44262.
